A KEGG organism pathway
Organism: Sinorhizobium kummerowiae (Prokaryotes > Bacteria > Alphaproteobacteria > Sinorhizobium)
Genes are placed on KEGG's reference pathway by orthology. The organism may not use every step.

## Reaction sequence 1 (genes listed for only part of it)
1. Phenylacetic acid => Phenylacetyl-CoA. Reaction R02539. No gene is listed for this step.
2. Phenylacetyl-CoA => 2-(1,2-Epoxy-1,2-dihydrophenyl)acetyl-CoA. Phenylacetyl-CoA + Oxygen + NADPH + H+ <=> 2-(1,2-Epoxy-1,2-dihydrophenyl)acetyl-CoA + H2O + NADP+ (R09838, EC 1.14.13.149). Catalysed by ring-1,2-phenylacetyl-CoA epoxidase subunit PaaA: paaA (PZL22_000763); ring-1,2-phenylacetyl-CoA epoxidase subunit PaaB: paaB (PZL22_000762); ring-1,2-phenylacetyl-CoA epoxidase subunit PaaC: paaC (PZL22_000761); ring-1,2-phenylacetyl-CoA epoxidase subunit PaaD: paaJ (PZL22_000760); ring-1,2-phenylacetyl-CoA epoxidase subunit PaaE: paaK (PZL22_000759).
3. 2-(1,2-Epoxy-1,2-dihydrophenyl)acetyl-CoA <=> 2-Oxepin-2(3H)-ylideneacetyl-CoA (R09837, EC 5.3.3.18). Catalysed by 2-(1,2-epoxy-1,2-dihydrophenyl)acetyl-CoA isomerase: paaG (PZL22_000756).
4. 2-Oxepin-2(3H)-ylideneacetyl-CoA => 3-Oxo-5,6-dehydrosuberyl-CoA semialdehyde. 2-Oxepin-2(3H)-ylideneacetyl-CoA + H2O <=> 3-Oxo-5,6-dehydrosuberyl-CoA semialdehyde (R09836, EC 3.3.2.12). Catalysed by oxepin-CoA hydrolase / 3-oxo-5,6-dehydrosuberyl-CoA semialdehyde dehydrogenase: paaZ (PZL22_000758).
5. 3-Oxo-5,6-dehydrosuberyl-CoA semialdehyde => 3-Oxo-5,6-dehydrosuberyl-CoA. 3-Oxo-5,6-dehydrosuberyl-CoA semialdehyde + NADP+ + H2O <=> 3-Oxo-5,6-dehydrosuberyl-CoA + NADPH + H+ (R09820, EC 1.2.1.91). Catalysed by oxepin-CoA hydrolase / 3-oxo-5,6-dehydrosuberyl-CoA semialdehyde dehydrogenase: paaZ.
6. 3-Oxo-5,6-dehydrosuberyl-CoA => 5-Carboxy-2-pentenoyl-CoA. 3-Oxo-5,6-dehydrosuberyl-CoA + CoA <=> 5-Carboxy-2-pentenoyl-CoA + Acetyl-CoA (R09839, EC 2.3.1.223). Catalysed by 2-(1,2-epoxy-1,2-dihydrophenyl)acetyl-CoA isomerase: paaG.
7. 5-Carboxy-2-pentenoyl-CoA => (3S)-3-Hydroxyadipyl-CoA. 5-Carboxy-2-pentenoyl-CoA + H2O <=> (3S)-3-Hydroxyadipyl-CoA (R06942, EC 4.2.1.17). Catalysed by enoyl-CoA hydratase: PZL22_003983.
8. (3S)-3-Hydroxyadipyl-CoA => 3-Oxoadipyl-CoA. (3S)-3-Hydroxyadipyl-CoA + NAD+ <=> 3-Oxoadipyl-CoA + NADH + H+ (R06941, EC 1.1.1.157). Catalysed by 3-hydroxybutyryl-CoA dehydrogenase: PZL22_002948.
9. 3-Oxoadipyl-CoA => Succinyl-CoA. Reaction R00829. No gene is listed for this step.

## Further reactions
  trans-Cinnamate => cis-3-(3-Carboxyethenyl)-3,5-cyclohexadiene-1,2-diol. trans-Cinnamate + Oxygen + NADH + H+ <=> cis-3-(3-Carboxyethenyl)-3,5-cyclohexadiene-1,2-diol + NAD+ (R06783, EC 1.14.12.19). Catalysed by 3-phenylpropionate/trans-cinnamate dioxygenase ferredoxin reductase component: PZL22_004401, PZL22_005836, PZL22_006007, PZL22_002859, PZL22_002863; 3-phenylpropionate/trans-cinnamate dioxygenase ferredoxin component: PZL22_005838, PZL22_006006, PZL22_002862.
  Phenylpropanoate => cis-3-(Carboxy-ethyl)-3,5-cyclo-hexadiene-1,2-diol. Phenylpropanoate + Oxygen + NADH + H+ <=> cis-3-(Carboxy-ethyl)-3,5-cyclo-hexadiene-1,2-diol + NAD+ (R06782, EC 1.14.12.19). Catalysed by 3-phenylpropionate/trans-cinnamate dioxygenase ferredoxin reductase component: PZL22_004401, PZL22_005836, PZL22_006007, PZL22_002859, PZL22_002863; 3-phenylpropionate/trans-cinnamate dioxygenase ferredoxin component: PZL22_005838, PZL22_006006, PZL22_002862.
  Phenylpyruvate <=> L-Phenylalanine. L-Phenylalanine + 2-Oxoglutarate <=> Phenylpyruvate + L-Glutamate (R00694, EC 2.6.1.1, 2.6.1.57, 2.6.1.9). Catalysed by aspartate aminotransferase: PZL22_002656, PZL22_003561; histidinol-phosphate aminotransferase: PZL22_004668, PZL22_005385, hisC (PZL22_002965), hisC (PZL22_003542); aromatic-amino-acid transaminase: tatA (PZL22_003923).
  Phenylpyruvate => 2-Hydroxyphenylacetate. Phenylpyruvate + Oxygen <=> 2-Hydroxyphenylacetate + CO2 (R01372, EC 1.13.11.27). Catalysed by 4-hydroxyphenylpyruvate dioxygenase: hppD (PZL22_003261).
  D-Phenylalanine <=> Phenylpyruvate. D-Phenylalanine + 2-Oxoglutarate <=> Phenylpyruvate + D-Glutamate (R01582, EC 2.6.1.21). Catalysed by D-alanine transaminase: PZL22_005685, PZL22_001624.
  2-Phenylacetamide => Phenylacetic acid. 2-Phenylacetamide + H2O <=> Phenylacetic acid + Ammonia (R02540, EC 3.5.1.4). Catalysed by amidase: PZL22_004953, PZL22_005619.
  L-Phenylalanine => 2-Phenylacetamide. L-Phenylalanine + Oxygen <=> 2-Phenylacetamide + CO2 (R00698, EC 1.11.1.21). Catalysed by catalase-peroxidase: katG (PZL22_005626).

This pathway is Phenylalanine metabolism - Sinorhizobium kummerowiae.
KEGG pathway skm00360
Class: Metabolism > Amino acid metabolism
